# Acarbose and validamycin biosynthesis - Paralcaligenes sp. KSB-10
KEGG pathway park00525
Organism: Paralcaligenes sp. KSB-10 (Prokaryotes > Bacteria > Betaproteobacteria > Paralcaligenes)
The steps and any description are KEGG's general ones. This genome's genes are matched to them by orthology.
Class: Metabolism > Biosynthesis of other secondary metabolites

Reactions:
* D-Glucose 1-phosphate => dTDP-glucose. dTTP + D-Glucose 1-phosphate <=> Diphosphate + dTDP-glucose (R02328, EC 2.7.7.24). Catalysed by glucose-1-phosphate thymidylyltransferase: rfbA (LSG25_14475).
* dTDP-glucose => dTDP-4-oxo-6-deoxy-D-glucose. dTDP-glucose <=> dTDP-4-oxo-6-deoxy-D-glucose + H2O (R06513, EC 4.2.1.46). Catalysed by dTDP-glucose 4,6-dehydratase: rfbB (LSG25_14485).
